Organism: Mycolicibacterium vulneris. Proteins placed by automatic annotation (unreviewed entries).

Member: 3-hydroxyacyl-CoA dehydrogenase (EC 1.1.1.35). Genes: B8W69_25430 (A0A1X2KMD1)
  a (3S)-3-hydroxyacyl-CoA + NAD(+) = a 3-oxoacyl-CoA + NADH + H(+) [RHEA:22432]
Other members. Genes: B8W69_16700 (A0A1X2KXC6)

Pathway: fatty acid beta-oxidation (lipid metabolism) in Mycolicibacterium vulneris.
